A KEGG organism pathway
Organism: Candidatus Protochlamydia naegleriophila (Prokaryotes > Bacteria > Chlamydiota > Protochlamydia)
Derived from the reference map by orthology, which does not show that the pathway is active here.

Reactions
1D-myo-Inositol 3-phosphate => myo-Inositol. 1D-myo-Inositol 3-phosphate + H2O <=> myo-Inositol + Orthophosphate (R01187, EC 3.1.3.25). Catalysed by myo-inositol-1(or 4)-monophosphatase: suhB (PNK_0039), impA (PNK_1001).
Inositol 1-phosphate => myo-Inositol. Inositol 1-phosphate + H2O <=> myo-Inositol + Orthophosphate (R01185, EC 3.1.3.25). Catalysed by myo-inositol-1(or 4)-monophosphatase: suhB, impA.
Glycerone phosphate => D-Glyceraldehyde 3-phosphate. D-Glyceraldehyde 3-phosphate <=> Glycerone phosphate (R01015, EC 5.3.1.1). Catalysed by triosephosphate isomerase (TIM): tpiA (PNK_0957).
myo-Inositol 4-phosphate => myo-Inositol. myo-Inositol 4-phosphate + H2O <=> myo-Inositol + Orthophosphate (R01186, EC 3.1.3.25). Catalysed by myo-inositol-1(or 4)-monophosphatase: suhB, impA.

The pathway described above: Inositol phosphate metabolism - Candidatus Protochlamydia naegleriophila
KEGG pathway pnl00562
Class: Metabolism > Carbohydrate metabolism
